UMP biosynthesis via salvage pathway in Agromyces tardus

Class: Pyrimidine metabolism. Proteins placed by automatic annotation (unreviewed entries).

Sub-pathway: UMP from uracil
Step 1 of 1: uracil phosphoribosyltransferase (EC 2.4.2.9). Genes: upp (EDM22_05380, A0A3M8AIS0)
  UMP + diphosphate = 5-phospho-alpha-D-ribose 1-diphosphate + uracil [RHEA:13017]
